EMBL GEMs Thermobispora bispora DSM 43833: Vitamins and Cofactor Biosynthesis
Organism: Thermobispora bispora DSM 43833
7 reactions and 5 genes.
The model file names no subsystems; reactions are grouped by the subsystem or pathway that their identifiers have in BiGG, VMH, KEGG or MetaCyc, so a group may be only a fragment of its pathway.

reaction | equation | compartment | EC | gene rule | PMID
Acyl Carrier Protein Synthase | Coenzyme A + H2O => 2 H+ + Pantetheine 4'-phosphate + Adenosine 3',5'-bisphosphate | cytosol | 3.6.1.- | WP_013130471.1 | -
Hydroxymethylpyrimidine kinase (CTP) | 4-Amino-5-hydroxymethyl-2-methylpyrimidine + CTP => 4-Amino-2-methyl-5-phosphomethylpyrimidine + CDP + H+ | cytosol | - | WP_050760693.1 | -
Hydroxymethylpyrimidine kinase (UTP) | 4-Amino-5-hydroxymethyl-2-methylpyrimidine + UTP => 4-Amino-2-methyl-5-phosphomethylpyrimidine + H+ + UDP | cytosol | - | WP_050760693.1 | -
Hydroxymethylpyrimidine kinase (GTP) | 4-Amino-5-hydroxymethyl-2-methylpyrimidine + GTP => 4-Amino-2-methyl-5-phosphomethylpyrimidine + GDP + H+ | cytosol | - | WP_050760693.1 | -
Phosphopantothenate-cysteine ligase | D-4'-Phosphopantothenate + CTP + L-Cysteine => N-((R)-4-Phosphopantothenoyl)-L-cysteine + CDP + H+ + Phosphate | cytosol | 6.3.2.5 | WP_013131613.1 | -
Oxygen Independent coproporphyrinogen-III oxidase | 2 S-Adenosyl-L-methionine + Coproporphyrinogen III + 2 Nicotinamide adenine dinucleotide phosphate - reduced + 2 Ferredoxin (oxidized form 4:2) => 2 CO2 + 2 5'-Deoxyadenosine + 2 H+ + 2 L-Methionine + 2 Nicotinamide adenine dinucleotide phosphate + Protoporphyrinogen IX + 2 Ferredoxin (reduced form 4:2) | cytosol | - | WP_050760412.1 | -
2C-methyl-D-erythritol 2,4 cyclodiphosphate dehydratase | 2-C-methyl-D-erythritol 2,4-cyclodiphosphate + H+ + Ferredoxin (reduced form 4:2) => 1-hydroxy-2-methyl-2-(E)-butenyl 4-diphosphate + H2O + Ferredoxin (oxidized form 4:2) | cytosol | - | WP_013131296.1 | -

Genes: WP_013130471.1, WP_050760412.1, WP_050760693.1, WP_013131296.1, WP_013131613.1